A KEGG organism pathway
Organism: Otolemur garnettii (small-eared galago) (Eukaryotes > Animals > Mammals > Primates)
The steps and any description are KEGG's general ones. This genome's genes are matched to them by orthology.

Reactions:
Ammonia => Carbamoyl phosphate. 2 ATP + Ammonia + CO2 + H2O <=> 2 ADP + Orthophosphate + Carbamoyl phosphate (R00149, EC 6.3.4.16). Catalysed by carbamoyl-phosphate synthase (ammonia): CPS1 (100951321).
Ammonia => L-Glutamine. ATP + L-Glutamate + Ammonia <=> ADP + Orthophosphate + L-Glutamine (R00253, EC 6.3.1.2). Catalysed by glutamine synthetase: GLUL (100964656).
L-Glutamate <=> Ammonia. L-Glutamate + NAD+ + H2O <=> 2-Oxoglutarate + Ammonia + NADH + H+ (R00243, EC 1.4.1.3). Catalysed by glutamate dehydrogenase (NAD(P)+): 100947600, GLUD1 (100954275).
L-Glutamate <=> Ammonia. L-Glutamate + NADP+ + H2O <=> 2-Oxoglutarate + Ammonia + NADPH + H+ (R00248, EC 1.4.1.3). Catalysed by glutamate dehydrogenase (NAD(P)+): 100947600, GLUD1.
CO2 => HCO3-. HCO3- + H+ <=> CO2 + H2O (R10092, EC 4.2.1.1). Catalysed by carbonic anhydrase: CA12 (100944267), CA9 (100947719), CA6 (100952197), CA8 (100952585), CA5B (100952837), CA14 (100954558), CA7 (100955801), CA3 (100958757), CA1 (100959069), CA13 (100959587), CA5A (100965893); carbonic anhydrase 2: CA2 (100958433); carbonic anhydrase 4: CA4 (100949481).

This pathway is Nitrogen metabolism - Otolemur garnettii (small-eared galago).
KEGG pathway oga00910
Class: Metabolism > Energy metabolism

The biological process of the nitrogen cycle is a complex interplay among different microorganisms catalyzing different reactions, where nitrogen is found in various oxidation states ranging from +5 in nitrate to -3 in ammonia. The core nitrogen cycle involves four reduction pathways and two oxidation pathways. Nitrogen fixation is the process of reducing atmospheric molecular nitrogen to ammonia, a biologically useful reduced form incorporated into amino acids and other vital compounds. The ability of fixing atmospheric nitrogen by the nitrogenase enzyme complex is present in restricted prokaryotes (diazotrophs). The other reduction pathways are assimilatory nitrate reduction and dissimilatory nitrate reduction both for conversion to ammonia, and denitrification. Denitrification is a respiration in which nitrate or nitrite is reduced as a terminal electron acceptor under low oxygen or anoxic conditions, producing gaseous nitrogen compounds (N2, NO and N2O) to the atmosphere. The two oxidation pathways are nitrification and anaerobic ammonium oxidation (anammox). Nitrification is the oxidation of ammonia (NH3) with oxygen into nitrite followed by the oxidation of nitrite into nitrate. The first step is performed by ammonia-oxidizing microorganisms (e.g., Nitrosomonas and Nitrosococcus) and the second step by nitrite-oxidizing microorganisms (e.g., Nitrobacter). Anammox is a biochemical process of oxidizing ammonium (NH4+) into dinitrogen gas (N2) using nitrite as an electron acceptor. It occurs in the anammoxosome, a membrane bound compartment inside the cytoplasm, of anammox bacteria (e.g., Planctomycetes).
